A KEGG organism pathway
Organism: Pseudomonas rhizophila (Prokaryotes > Bacteria > other Gammaproteobacteria > Pseudomonas)
Genes are placed on KEGG's reference pathway by orthology. The organism may not use every step.

## Reactions
* 3-Chloro-2-methyldienelactone => 3-Chloro-2-methylmaleylacetate. 3-Chloro-2-methyldienelactone + H2O <=> 3-Chloro-2-methylmaleylacetate (R09220, EC 3.1.1.45). Catalysed by carboxymethylenebutenolidase: CRX69_05630.
* 2-Chloro-5-methyl-cis-dienelactone => 2-Chloro-5-methylmaleylacetate. 2-Chloro-5-methyl-cis-dienelactone + H2O <=> 2-Chloro-5-methylmaleylacetate (R09222, EC 3.1.1.45). Catalysed by carboxymethylenebutenolidase: CRX69_05630.

This pathway is Toluene degradation - Pseudomonas rhizophila.
KEGG pathway prhz00623
Class: Metabolism > Xenobiotics biodegradation and metabolism
